Streptococcus pneumoniae SP49

Carbohydrate-active enzymes of this genome, by CAZy family (locus or protein name [GenBank protein]).
Taxonomy ID: 1313
Lineage: cellular organisms; Bacteria; Bacillati; Bacillota; Bacilli; Lactobacillales; Streptococcaceae; Streptococcus
Glycoside Hydrolases (GH) in 43 proteins; GlycosylTransferases (GT) in 36 proteins; Polysaccharide Lyases (PL) in 2 proteins; Carbohydrate Esterases (CE) in 3 proteins; Carbohydrate-Binding Modules (CBM) in 18 proteins

GH1
  BMJ42_02067 [APJ31310.1]
  BMJ42_01176 [APJ30484.1]
  BMJ42_00641 [APJ29968.1]
  BMJ42_00384 [APJ29720.1]
  BMJ42_00788 (fragment) [APJ30109.1]
  BMJ42_00415 (CelA) [APJ29750.1]
GH2+CBM71+CBM71
  BMJ42_00697 [APJ30024.1]
GH13
  BMJ42_00450 [APJ29785.1]
  BMJ42_01893 (TreC) [APJ31174.1]
  BMJ42_01357 [APJ30656.1]
  BMJ42_01905 [APJ31186.1]
GH20
  BMJ42_02218 [APJ31440.1]
GH20+GH20
  BMJ42_00169 (StrH) [APJ29511.1]
GH23
  BMJ42_01062 [APJ30375.1]
GH25
  BMJ42_01024 [APJ30340.1]
  BMJ42_01588 (LytC) [APJ30881.1]
GH29
  BMJ42_02223 [APJ31445.1]
  BMJ42_02238 [APJ31460.1]
GH31
  BMJ42_00424 [APJ29759.1]
GH32
  BMJ42_01804 (SacA) [APJ31090.1]
  BMJ42_01732 [APJ31020.1]
GH35
  BMJ42_00171 (BgaC) [APJ29513.1]
GH36
  BMJ42_01909 (AgaN) [APJ31190.1]
  BMJ42_02237 [APJ31459.1]
  BMJ42_02236 [APJ31458.1]
GH38
  BMJ42_02220 [APJ31442.1]
GH73
  BMJ42_01004 (LytB) [APJ30320.1]
GH77
  BMJ42_02182 (MalM) [APJ31404.1]
GH85+CBM32
  BMJ42_00571 [APJ29899.1]
GH88
  BMJ42_00433 [APJ29768.1]
GH92
  BMJ42_02222 [APJ31444.1]
GH95
  BMJ42_01663 [APJ30952.1]
GH101+CBM32
  BMJ42_00469 [APJ29804.1]
GH125
  BMJ42_02221 [APJ31443.1]
GT2
  BMJ42_01777 [APJ31065.1]
  BMJ42_00187 (fragment) [APJ29529.1]
  BMJ42_01341 [APJ30640.1]
  BMJ42_01780 [APJ31068.1]
  BMJ42_00246 (fragment) [APJ29586.1]
  BMJ42_01774 [APJ31062.1]
  BMJ42_00186 (fragment) [APJ29528.1]
  BMJ42_00460 (CpsH) [APJ29795.1]
  BMJ42_01617 (GtrB) [APJ30909.1]
  BMJ42_00205 [APJ29545.1]
GT4
  BMJ42_00245 (EpsG) (fragment) [APJ29585.1]
  BMJ42_01096 [APJ30406.1]
  BMJ42_01768 [APJ31056.1]
  BMJ42_01342 [APJ30641.1]
  BMJ42_01095 (CpoA) [APJ30405.1]
GT5
  BMJ42_01139 (GlgA) [APJ30449.1]
GT8
  BMJ42_01767 [APJ31055.1]
  BMJ42_01782 (fragment) [APJ31070.1]
  BMJ42_00530 (fragment) [APJ29862.1]
  BMJ42_01775 [APJ31063.1]
  BMJ42_01783 [APJ31071.1]
  BMJ42_01776 [APJ31064.1]
  BMJ42_01781 [APJ31069.1]
GT8+GT101
  BMJ42_01778 [APJ31066.1]
GT26
  BMJ42_00458 [APJ29793.1]
GT28
  BMJ42_00736 (MurG) [APJ30063.1]
GT35
  BMJ42_02181 (Glgp-2) [APJ31403.1]
GT51
  BMJ42_02174 (Pbp1B) [APJ31396.1]
  BMJ42_02057 (Pbp2A) [APJ31300.1]
  BMJ42_00470 [APJ29805.1]
GT113
  BMJ42_01779 [APJ31067.1]
GT119
  BMJ42_01086 [APJ30397.1]
  BMJ42_00853 [APJ30174.1]
GT121
  BMJ42_01904 [APJ31185.1]
GT131
  BMJ42_00461 [APJ29796.1]
PL12
  BMJ42_00438 [APJ29773.1]
CE4
  BMJ42_01438 (PgdA) [APJ30734.1]
CE7
  BMJ42_01704 [APJ30992.1]
CE9
  BMJ42_02102 (NagA) [APJ31345.1]
CBM16+GH16
  BMJ42_01822 [APJ31106.1]
CBM34+GH13
  BMJ42_01079 (NplT) [APJ30392.1]
CBM40+GH33
  neuraminidase (NanA) [APJ30989.1]
CBM40+GH33+GH33
  BMJ42_01308 [APJ30609.1]
  BMJ42_01695 [APJ30983.1]
CBM41+CBM41+CBM48+GH13
  BMJ42_00387 [APJ29723.1]
CBM41+CBM48+GH13
  BMJ42_01134 (PulA) [APJ30444.1]
CBM47
  BMJ42_00877 (fragment) [APJ30198.1]
CBM48+GH13
  BMJ42_01136 (GlgB) [APJ30446.1]
CBM50
  BMJ42_00211 [APJ29551.1]
  BMJ42_02111 [APJ31350.1]
CBM51+CBM51+GH98
  BMJ42_02235 [APJ31457.1]
CBM70+PL8
  BMJ42_00426 [APJ29761.1]